Gluconeogenesis in Aspergillus vadensis CBS 113365

Class: Carbohydrate biosynthesis. Proteins placed by automatic annotation (unreviewed entries).

Member: triose-phosphate isomerase (EC 5.3.1.1). Genes: BO88DRAFT_402036 (A0A319BL08), BO88DRAFT_400239 (A0A319BPG5)
  D-glyceraldehyde 3-phosphate = dihydroxyacetone phosphate [RHEA:18585]
Member: phosphoenolpyruvate carboxykinase (ATP) (EC 4.1.1.49). Genes: BO88DRAFT_347983 (A0A319B0D8)
  oxaloacetate + ATP = phosphoenolpyruvate + ADP + CO2 [RHEA:18617]
